MapMan bin: RNA processing > organelle machinery > RNA modification > C-to-U RNA editing > PPR-type RNA editing factor activities > RNA editing factor (MEF13)
Species: Cenchrus purpureus
Database: MapMan bin assignment (PLAZA 5.0)
Identifier: 16.11.3.3.4.11
Parent bin: RNA processing > organelle machinery > RNA modification > C-to-U RNA editing > PPR-type RNA editing factor activities

Genes assigned to this bin (4):
- GWHGAORA003964
- GWHGAORA020003
- GWHGAORA028198
- GWHGAORA052968
